A KEGG organism pathway
Organism: Methanococcus aeolicus (Prokaryotes > Archaea > Methanobacteriota > Methanococcus)
Derived from the reference map by orthology, which does not show that the pathway is active here.
Only part of this genome's gene assignments is listed here.

Reaction sequence 1 (genes listed for only part of it):
1. 3-Methyl-2-oxobutanoic acid => 2-Dehydropantoate. Reaction R01226.
2. 2-Dehydropantoate <=> (R)-Pantoate. Reaction R02472.
3. (R)-Pantoate => (R)-4-Phosphopantoate. ATP + (R)-Pantoate <=> ADP + (R)-4-Phosphopantoate (R09378, EC 2.7.1.169). Catalysed by pantoate kinase: Maeo_0620.
4. (R)-4-Phosphopantoate => D-4'-Phosphopantothenate. ATP + (R)-4-Phosphopantoate + beta-Alanine <=> AMP + Diphosphate + D-4'-Phosphopantothenate (R09379, EC 6.3.2.36). Catalysed by 4-phosphopantoate---beta-alanine ligase: Maeo_0765.
5. D-4'-Phosphopantothenate => (R)-4'-Phosphopantothenoyl-L-cysteine. CTP + D-4'-Phosphopantothenate + L-Cysteine <=> CMP + Diphosphate + (R)-4'-Phosphopantothenoyl-L-cysteine (R04231, EC 6.3.2.5). Catalysed by phosphopantothenoylcysteine decarboxylase / phosphopantothenate---cysteine ligase: Maeo_1087.
6. (R)-4'-Phosphopantothenoyl-L-cysteine => Pantetheine 4'-phosphate. (R)-4'-Phosphopantothenoyl-L-cysteine <=> Pantetheine 4'-phosphate + CO2 (R03269, EC 4.1.1.36). Catalysed by phosphopantothenoylcysteine decarboxylase / phosphopantothenate---cysteine ligase: Maeo_1087.
7. Pantetheine 4'-phosphate <=> Dephospho-CoA. ATP + Pantetheine 4'-phosphate <=> Diphosphate + Dephospho-CoA (R03035, EC 2.7.7.3). Catalysed by pantetheine-phosphate adenylyltransferase: Maeo_1330.
8. Dephospho-CoA => CoA. GTP + Dephospho-CoA <=> GDP + CoA (R12608, EC 2.7.1.237). Catalysed by GTP-dependent dephospho-CoA kinase: Maeo_0282.

Further reactions:
L-Valine <=> 3-Methyl-2-oxobutanoic acid. L-Valine + 2-Oxoglutarate <=> 3-Methyl-2-oxobutanoic acid + L-Glutamate (R01214, EC 2.6.1.42). Catalysed by branched-chain amino acid aminotransferase: Maeo_1195.
L-Aspartate => beta-Alanine. L-Aspartate <=> beta-Alanine + CO2 (R00489, EC 4.1.1.11). Catalysed by tyrosine decarboxylase / aspartate 1-decarboxylase: Maeo_1008.
Pyruvate => (S)-2-Acetolactate. (S)-2-Acetolactate + CO2 <=> 2 Pyruvate (R00226, EC 2.2.1.6). Catalysed by acetolactate synthase I/II/III large subunit: Maeo_0682, Maeo_1448; acetolactate synthase I/III small subunit: Maeo_0683.
(S)-2-Acetolactate => (R)-2,3-Dihydroxy-3-methylbutanoate. (R)-2,3-Dihydroxy-3-methylbutanoate + NADP+ <=> (S)-2-Acetolactate + NADPH + H+ (R04439, EC 1.1.1.86). Catalysed by ketol-acid reductoisomerase: Maeo_1175.
(R)-2,3-Dihydroxy-3-methylbutanoate => 3-Methyl-2-oxobutanoic acid. (R)-2,3-Dihydroxy-3-methylbutanoate <=> 3-Methyl-2-oxobutanoic acid + H2O (R04441, EC 4.2.1.9). Catalysed by dihydroxy-acid dehydratase: Maeo_0680.

Name of this pathway: Pantothenate and CoA biosynthesis - Methanococcus aeolicus
KEGG pathway mae00770
Class: Metabolism > Metabolism of cofactors and vitamins

Modules complete in this genome:
Valine/isoleucine biosynthesis, pyruvate => valine / 2-oxobutanoate => isoleucine (M00019)
